Protein translocation > endoplasmic reticulum > co-translational insertion system > SRP (signal recognition particle) complex > component SRP19
Glycine max, MapMan bin assignment (PLAZA 5.0)

Identifier: 23.3.1.1.1
Parent bin: Protein translocation > endoplasmic reticulum > co-translational insertion system > SRP (signal recognition particle) complex

Genes assigned to this bin (2):
- LOC100500027 (uncharacterized LOC100500027)
- LOC100801614 (signal recognition particle 19 kDa protein-like)
